Organism: Schrenkiella parvula
Source: MapMan bin assignment (PLAZA 5.0)

Genes assigned to this bin (3):
- Sp1g38400
- Sp3g02180
- Sp3g19340

MapMan bin: Chromatin organisation > post-translational histone modification > histone lysine methylation > class-I histone methyltransferase activities > PRC2 histone methylation complex > associated protein factors > histone H3 methylation reader (PWO)
Identifier: 12.3.3.2.1.2.6
Parent bin: Chromatin organisation > post-translational histone modification > histone lysine methylation > class-I histone methyltransferase activities > PRC2 histone methylation complex > associated protein factors
